Lipopolysaccharide Biosynthesis / Recycling in Zunongwangia mangrovi DSM 24499
Subsystem of EMBL GEMs Zunongwangia mangrovi DSM 24499, a genome-scale metabolic model of Zunongwangia mangrovi DSM 24499. It holds 15 reactions and 15 genes.
The model file names no subsystems; reactions are grouped by the subsystem or pathway that their identifiers have in BiGG, VMH, KEGG or MetaCyc, so a group may be only a fragment of its pathway.

reaction | equation | compartment | EC | gene rule | PMID
3-deoxy -D-manno-octulosonic -acid 8-phosphate synthase | D-Arabinose 5-phosphate + H2O + Phosphoenolpyruvate => 3-Deoxy-D-manno-octulosonate 8-phosphate + Phosphate | cytosol | 2.5.1.55 | WP_092543481.1 | -
3-deoxy-manno-octulosonate-8-phosphatase | H2O + 3-Deoxy-D-manno-octulosonate 8-phosphate => 3-Deoxy-D-manno-2-octulosonate + Phosphate | cytosol | 3.1.3.45 | WP_092544080.1 or WP_092544444.1 | -
3-deoxy-manno-octulosonate cytidylyltransferase | CTP + 3-Deoxy-D-manno-2-octulosonate => CMP-3-deoxy-D-manno-octulosonate + Diphosphate | cytosol | 2.7.7.38 | WP_092544422.1 | -
3-deoxy-D-manno-octulosonic acid transferase | CMP-3-deoxy-D-manno-octulosonate + 2,3,2'3'-Tetrakis(beta-hydroxymyristoyl)-D-glucosaminyl-1,6-beta-D-glucosamine 1,4'-bisphosphate => CMP + H+ + KDO-lipid IV(A) | cytosol | 2.4.99.12 | WP_092540346.1 | -
3-deoxy-D-manno-octulosonic acid transferase | CMP-3-deoxy-D-manno-octulosonate + KDO-lipid IV(A) => CMP + H+ + KDO(2)-lipid IV(A) | cytosol | 2.4.99.13 | WP_092540346.1 | -
Endotoxin Synthesis (lauroyl transferase) | Dodecanoyl-ACP (n-C12:0ACP) + KDO(2)-lipid IV(A) => Acyl carrier protein + KDO(2)-lipid IV(A) with laurate | cytosol | 2.3.1.241 | WP_092542189.1 | -
UDP-N-acetylglucosamine acyltransferase | (R)-3-Hydroxytetradecanoyl-[acyl-carrier protein] + UDP-N-acetyl-D-glucosamine <=> Acyl carrier protein + UDP-3-O-(3-hydroxytetradecanoyl)-N-acetylglucosamine | cytosol | 2.3.1.129 | WP_092544517.1 | -
UDP-3-O-acetylglucosamine deacetylase | H2O + UDP-3-O-(3-hydroxytetradecanoyl)-N-acetylglucosamine => Acetate + UDP-3-O-(3-hydroxytetradecanoyl)-D-glucosamine | cytosol | 3.5.1.108 | WP_092544515.1 | -
UDP-3-O-(3-hydroxymyristoyl)glucosamine acyltransferase | (R)-3-Hydroxytetradecanoyl-[acyl-carrier protein] + UDP-3-O-(3-hydroxytetradecanoyl)-D-glucosamine => Acyl carrier protein + H+ + UDP-2,3-bis(3-hydroxytetradecanoyl)glucosamine | cytosol | 2.3.1.191 | WP_092544513.1 or WP_092544521.1 | -
Lipid A disaccaride synthase | 2,3-Bis(3-hydroxytetradecanoyl)-beta-D-glucosaminyl 1-phosphate + UDP-2,3-bis(3-hydroxytetradecanoyl)glucosamine => H+ + Lipid A Disaccharide + UDP | cytosol | 2.4.1.182 | WP_092539395.1 | -
Tetraacyldisaccharide 4'kinase | ATP + Lipid A Disaccharide => ADP + H+ + 2,3,2'3'-Tetrakis(beta-hydroxymyristoyl)-D-glucosaminyl-1,6-beta-D-glucosamine 1,4'-bisphosphate | cytosol | 2.7.1.130 | WP_092542978.1 | -
UDP-sugar hydrolase | H2O + UDP-2,3-bis(3-hydroxytetradecanoyl)glucosamine => 2 H+ + 2,3-Bis(3-hydroxytetradecanoyl)-beta-D-glucosaminyl 1-phosphate + UMP | cytosol | 3.6.1.54 | WP_092539721.1 | -
Endotoxin Synthesis (myristoyl transferase) | KDO(2)-lipid IV(A) with laurate + Myristoyl-ACP (n-C14:0ACP) => Acyl carrier protein + KDO(2)-lipid (A) | cytosol | 2.3.1.243 | - | -
Lipid A transport via ABC system (periplasm) | ATP [cytosol] + H2O [cytosol] + KDO(2)-lipid (A) [cytosol] => ADP [cytosol] + H+ [cytosol] + Phosphate [cytosol] + KDO(2)-lipid (A) [periplasm] | several | - | WP_092541237.1 or WP_092544693.1 | -
Lipid A transport via vector (periplasm to extracellular) | KDO(2)-lipid (A) [periplasm] => KDO(2)-lipid (A) [extracellular space] | several | - | - | -

Genes: WP_092542189.1, WP_092544422.1, WP_092544080.1, WP_092544444.1, WP_092543481.1, WP_092541237.1, WP_092544693.1, WP_092539395.1, WP_092540346.1, WP_092542978.1, WP_092544513.1, WP_092544521.1, WP_092544517.1, WP_092544515.1, WP_092539721.1